One subsystem of EMBL GEMs Mycobacterium koreense KCTC 19819, a genome-scale metabolic model of Mycobacterium koreense KCTC 19819: 7 reactions and 12 genes.
The model file names no subsystems; reactions are grouped by the subsystem or pathway that their identifiers have in BiGG, VMH, KEGG or MetaCyc, so a group may be only a fragment of its pathway.

reaction | equation | compartment | EC | gene rule | PMID
Alanyl aminopeptidase (cys-gly) | Cys-Gly + H2O → L-Cysteine + Glycine | cytosol | 3.4.13.18 | WP_085304817.1 or WP_085305614.1 | -
Sulfate adenyltransferase | ATP + GTP + H2O + Sulfate → Adenosine 5'-phosphosulfate + GDP + Phosphate + Diphosphate | cytosol | 2.7.7.4 | WP_069392792.1 or (WP_069392073.1 and WP_069392074.1) | -
Adenylyl-sulfate kinase | Adenosine 5'-phosphosulfate + ATP → ADP + H+ + 3'-Phosphoadenylyl sulfate | cytosol | 2.7.1.25 | WP_069392073.1 and WP_069392074.1 | -
Phosphoadenylyl-sulfate reductase (thioredoxin) | 3'-Phosphoadenylyl sulfate + Reduced thioredoxin → 2 H+ + Adenosine 3',5'-bisphosphate + Sulfite + Oxidized thioredoxin | cytosol | 1.8.4.8 | WP_069391582.1 or WP_085301731.1 or WP_085304197.1 | -
3',5'-bisphosphate nucleotidase | H2O + Adenosine 3',5'-bisphosphate → AMP + Phosphate | cytosol | 3.1.3.7 | WP_085302294.1 | -
Serine O-acetyltransferase | Acetyl-CoA + L-Serine ⇌ O-Acetyl-L-serine + CoA | cytosol | 2.3.1.30 | WP_069391991.1 | -
Cysteine synthase | O-Acetyl-L-serine + Hydrogen sulfide → Acetate + L-Cysteine + H+ | cytosol | 2.5.1.65 | WP_069393125.1 or WP_085302364.1 | -

Genes: WP_069392073.1, WP_069392074.1, WP_085304817.1, WP_085305614.1, WP_085302294.1, WP_069393125.1, WP_085302364.1, WP_069391582.1, WP_085301731.1, WP_085304197.1, WP_069392792.1, WP_069391991.1

Subsystem: Cysteine Metabolism